Hgs
Organism: Mus musculus (translated from human by orthology)
Identifier: Q3UMA3

Regulation collected from pathway and interaction resources:
- Nf2 (Merlin) inhibits Hgs [BioGRID, HINT, HPRD, IntAct, Lit-BM-17, SPIKE, Wang; PMID 11285248, 12444101, 12444102, 10861283, 29997244, 37398436, 11779178, 32814053, 16713569]
- Eps15 activates Hgs [HINT, HPRD, Lit-BM-17, SPIKE, Wang; PMID 10809762, 18362181, 10514494, 12551915, 15772161, 27008177, 16713569]
- Egfr (Epidermal growth factor receptor) activates Hgs [HINT, HPRD, HPRD-phos, Li2012, PhosphoPoint, PhosphoSite, SIGNOR, Wang, iPTMnet, phosphoELM; PMID 15212941, 20308550, 12953068, 17016520]
- Egf (Pro-epidermal growth factor) activates Hgs [BEL-Large-Corpus, REACH, Wang; PMID 12953068, 22800866]
- Map3k7 (Mitogen-activated protein kinase kinase kinase 7) acts on Hgs [HPRD, InnateDB, PhosphoPoint, SPIKE; PMID 11397816, 16713569]
- Met activates Hgs [HPRD, PhosphoPoint, SPIKE, Wang; PMID 8380735, 16713569]
- Pak1 acts on Hgs [HPRD, PhosphoPoint, SPIKE; PMID 11397816, 16713569]
- Sh3rf1 inhibits Hgs [SIGNOR; PMID 16084064]
- Src (Proto-oncogene tyrosine-protein kinase Src) activates Hgs [REACH, Wang; PMID 22800866]
- Signalling regulators without a cited paper, each activates Hgs: Cbl, Epn1, Eps15l1, Itch [Wang]
- Signalling regulators without a cited paper, each inhibits Hgs: Vps4a, Vps4b [Wang]
- Ar (Androgen receptor) regulates transcription of Hgs [HTRIdb; PMID 20610535]
- Yy1 (Transcriptional repressor protein YY1) represses transcription of Hgs [ExTRI, NTNU.Curated; PMID 9857059]
- Binding partners, no direction known: 4933427D14Rik [HINT, HuRI; PMID 26871637]; Actn4 [BioGRID, Lit-BM-17; PMID 26819309, 15772161]; Apc [SPIKE; PMID 20936779]; App [HINT, InnateDB; PMID 19019082, 21244100, 21832049]; Ccdc33 [HPRD, HuRI, SPIKE; PMID 16189514, 17145710]; Cdr2 [HINT, HuRI, IntAct; PMID 26871637, 32296183]; Cep55 [HINT, HPRD, HuRI, IntAct, SPIKE; PMID 17853893, 32296183]; Cep63 [HINT, HuRI, IntAct; PMID 26871637, 32296183]; Crx [HINT, HuRI, IntAct; PMID 26871637, 32296183]; Cstf2 [HuRI, IntAct; PMID 25416956, 32296183]; Dazap2 [HPRD, HuRI, IntAct, SPIKE; PMID 16189514, 25416956, 32296183, 16713569]; Dlg4 [HPRD, Lit-BM-17, SPIKE; PMID 12151521, 16713569]; Dydc1 [HINT, HuRI; PMID 26871637]; Exoc7 [HPRD, IntAct, SPIKE; PMID 16189514, 25416956, 16713569]; Exoc8 [HPRD, SPIKE; PMID 16189514, 16713569]; Fam168a [HINT, HuRI, IntAct; PMID 26871637, 32296183]; Gga1 [DOMINO, SPIKE; PMID 15611048]; Gga2 [DOMINO, HINT, Lit-BM-17, SPIKE; PMID 15611048, 19019082]; Gga3 [DOMINO, SPIKE; PMID 15611048]; Gkap1 [HPRD, SPIKE; PMID 16189514, 16713569]; Hap1 [HINT, HPRD, HuRI, SPIKE; PMID 12021262, 16713569]; Ing5 [HuRI, IntAct; PMID 25416956, 32296183]; Ints4 [HINT, IntAct; PMID 26871637, 25416956, 31515488]; Krt13 [HINT, HuRI, IntAct; PMID 26871637, 32296183]; Krt15 [HuRI, IntAct; PMID 25416956, 32296183]; Krt18 [HINT, HPRD, HuRI, IntAct, SPIKE; PMID 25910212, 26871637, 16189514, 32296183, 16713569]; Krt19 [HPRD, HuRI, IntAct, SPIKE; PMID 16189514, 32296183, 16713569]; Krt31 [HINT, HuRI, IntAct; PMID 26871637, 33961781, 25416956, 32296183]; Krt33a [HINT, HuRI, IntAct; PMID 26871637, 33961781, 25416956, 32296183]; Krt33b [HINT, HuRI, IntAct; PMID 26871637, 33961781, 25416956, 32296183]
- Binding partners, no direction known: Krt34 [HINT, HuRI, IntAct; PMID 26871637, 33961781, 25416956, 32296183]; Krt40 [HINT, IntAct; PMID 26871637, 25416956]; Krt6a [HINT, IntAct; PMID 26871637, 25416956]; Krt6b [HINT, IntAct; PMID 26871637, 25416956]; Ldoc1 [HINT, HPRD, HuRI, IntAct, SPIKE; PMID 26871637, 16189514, 25416956, 32296183, 16713569]; Litaf [HINT, IntAct; PMID 25910212, 25416956, 31515488]; Lurap1 [HPRD, HuRI, IntAct, SPIKE; PMID 16189514, 32296183, 17145710]; Lyst [HPRD, Lit-BM-17, SPIKE; PMID 11984006, 16713569]; Maged1 [HINT, HuRI, IntAct; PMID 26871637, 32296183]; Mapk1ip1l [HINT, IntAct; PMID 26871637, 25416956]; Med7 [HINT, HPRD, IntAct, SPIKE; PMID 26871637, 16189514, 16713569]; Ndc80 [HuRI, IntAct; PMID 25416956, 32296183]; Nedd4 [HPRD, SPIKE; PMID 12230472, 16713569]; Nmi [HINT, HPRD, HuRI, IntAct, SPIKE; PMID 26871637, 16189514, 32296183, 16713569]; Nup54 [HuRI, IntAct; PMID 25416956, 31515488, 32296183]; Nup62 [HINT, HuRI; PMID 26871637]; Odad1 [HINT, HuRI, IntAct; PMID 26871637, 33961781, 25416956, 32296183]; P4ha3 [HuRI, IntAct; PMID 25416956, 32296183]; Pax6 [HuRI, SPIKE; PMID 16713569]; Pelp1 [HPRD, Lit-BM-17; PMID 16352611]; Pik3r1 [HPRD, SPIKE; PMID 10970851, 16713569]; Pogz [HuRI, IntAct; PMID 25416956, 32296183]; Smad3 [Cui2007, HPRD, NetPath, Wang; PMID 11094085]; Snx1 [BioGRID, HPRD, SPIKE; PMID 11110793, 19874558, 16713569]; Stam [BioGRID, DIP, HINT, HPRD, HuRI, IntAct, Lit-BM-17, SPIKE, Wang; PMID 9407053, 19278655, 20505072, 24344129, 33961781, 35271311, 16189514, 29892012, 31515488, 13679051, 20736164, 24790097, 16713569]; Stam2 [BioGRID, HINT, HPRD, KEGG, SPIKE, Wang; PMID 15113837, 35271311, 16189514, 16713569]; Tekt1 [HINT, HuRI, IntAct; PMID 26871637, 32296183]; Tfg [HINT, HuRI; PMID 26871637]; Tle5 [HINT, HuRI, IntAct; PMID 26871637, 32296183]; Tom1 [DOMINO, SPIKE; PMID 15611048]
- Binding partners, no direction known: Tom1l1 [DOMINO, HPRD, SPIKE; PMID 15611048]; Traf4 [HINT, HuRI, IntAct; PMID 26871637, 32296183]; Trim17 [HINT, HuRI, IntAct; PMID 26871637, 32296183]; Trim27 [HINT, HuRI; PMID 26871637]; Trim69 [HINT, HuRI, IntAct; PMID 26871637, 32296183]; Tsg101 [BioGRID, DIP, HINT, HPRD, IntAct, LMPID, Lit-BM-17, SPIKE; PMID 17182674, 17320394, 21070952, 12802020, 12900394, 12900395, 14505570, 14519844, 17229889, 28581508, 35271311, 16189514, 31515488, 19542561, 27764233, 16713569]; Uba52 [DOMINO, HPRD, SPIKE; PMID 12207904, 11916981, 16713569]; Ubb [DOMINO, HPRD; PMID 12207904, 16429130]; Ubc [DOMINO, HINT, HPRD, IntAct, Lit-BM-17, SPIKE; PMID 12207904, 11916981, 11988743, 12230472, 12750381, 16429130, 16735510, 18626516, 20504764, 23314748, 26456826, 28190767, 28581508, 31699778, 16771824]; Ube2i [HPRD, SPIKE; PMID 16189514, 16713569]; Ubqln1 [HPRD, SPIKE; PMID 16189514, 16713569]; Ubqln4 [HPRD, SPIKE; PMID 16713569]; Ushbp1 [HINT, HPRD, IntAct, SPIKE; PMID 26871637, 16189514, 16713569]; Vps37b [HINT, HuRI, IntAct; PMID 26871637, 32296183]; Vps37c [HINT, HPRD; PMID 15509564]; Washc1 [BioGRID, HuRI; PMID 29891722]